Carbohydrate-active enzymes of one genome, by CAZy family (locus or protein name [GenBank protein]).
Glycoside Hydrolases (GH) in 32 proteins; GlycosylTransferases (GT) in 44 proteins; Polysaccharide Lyases (PL) in 3 proteins; Carbohydrate Esterases (CE) in 4 proteins; Auxiliary Activitys (AA) in 1 proteins; Carbohydrate-Binding Modules (CBM) in 13 proteins

GH3
  T224_18360 [AHL02321.1]
  T224_10695 [AHL00838.1]
GH13
  T224_16145 [AHL01892.1]
  T224_16140 [AHL01891.1]
  T224_16090 [AHL01881.1]
GH17+GT2
  T224_21180 [AHL02877.1]
GH18+CBM12
  T224_15275 [AHL01722.1]
GH19
  T224_06975 [AHL00123.1]
  T224_04230 [AHK99586.1]
  T224_03190 [AHK99398.1]
GH23
  T224_10620 [AHL00823.1]
  T224_11410 [AHL00980.1]
  T224_06300 [AHK99995.1]
GH23+CBM50+CBM50+CBM50
  T224_17885 [AHL02231.1]
GH37
  T224_14695 (TreF) [AHL01606.1]
GH39
  T224_15590 [AHL01785.1]
GH50
  T224_21775 [AHL02994.1]
GH73
  T224_21575 [AHL02954.1]
GH77
  T224_16085 [AHL01880.1]
GH102
  T224_20810 [AHL02804.1]
GH103
  T224_05085 [AHK99755.1]
  T224_05125 [AHK99763.1]
  T224_21140 [AHL02869.1]
  T224_24565 [AHL03532.1]
GH166+CE21
  T224_10395 [AHL00779.1]
GH186
  T224_27905 (MdoG) [AHL04176.1]
GHnc
  T224_13615 [AHL01395.1]
  T224_15625 [AHL01792.1]
  T224_05090 [AHK99756.1]
GT1
  T224_07960 [AHL00317.1]
GT2
  T224_21340 [AHL02908.1]
  T224_26580 [AHL03914.1]
  T224_07690 [AHL00263.1]
  T224_21545 [AHL02948.1]
  T224_27900 [AHL04175.1]
  T224_15610 [AHL01789.1]
  T224_27515 [AHL04098.1]
  T224_23530 [AHL03335.1]
  T224_07750 [AHL00275.1]
  T224_21950 [AHL03029.1]
GT4
  T224_23880 [AHL03399.1]
  T224_15595 [AHL01786.1]
  T224_29830 [AHL04553.1]
  T224_22800 [AHL03193.1]
  T224_10420 [AHL00784.1]
  T224_09945 [AHL00697.1]
  T224_15585 [AHL01784.1]
  T224_29870 [AHL04560.1]
  T224_27565 [AHL04108.1]
  T224_09600 [AHL00635.1]
  T224_29825 [AHL04552.1]
  T224_15580 [AHL01783.1]
  T224_27535 [AHL04102.1]
  T224_09950 [AHL00698.1]
  T224_29865 [AHL04559.1]
  T224_29835 [AHL04554.1]
GT5
  T224_16075 [AHL01878.1]
GT9
  T224_27575 [AHL04110.1]
  T224_27570 [AHL04109.1]
GT19
  T224_07230 [AHL00173.1]
GT28
  T224_24400 [AHL03500.1]
GT30
  T224_27450 [AHL04085.1]
GT35
  T224_16180 [AHL01899.1]
GT51
  T224_27740 [AHL04143.1]
  T224_25950 [AHL03794.1]
  T224_01910 [AHK99143.1]
GT83
  T224_07675 [AHL00260.1]
GT104
  T224_11480 [AHL00993.1]
GT119
  T224_24405 [AHL03501.1]
  T224_05080 [AHK99754.1]
GT121
  T224_27510 [AHL04097.1]
GT131
  T224_08820 [AHL00484.1]
PL5
  T224_07720 (AlgL) [AHL00269.1]
PL7
  T224_21160 [AHL02873.1]
  T224_18060 [AHL02261.1]
CE4
  T224_19840 [AHL02612.1]
CE9
  T224_06330 [AHL00002.1]
CE11
  T224_24370 (LpxC) [AHL03494.1]
AA10+CBM73
  T224_22750 [AHL03183.1]
CBM48+GH13
  T224_16100 [AHL01883.1]
  T224_16080 [AHL01879.1]
  T224_16135 [AHL01890.1]
CBM50
  T224_27240 [AHL04044.1]
  T224_00100 [AHK98789.1]
  T224_28420 [AHL04276.1]
  T224_07330 [AHL00193.1]
  T224_27115 [AHL04021.1]
CBMnc+CBM22
  T224_11895 [AHL01073.1]

The entry described above is Pseudomonas aeruginosa LESB65.